# Csa11g097460 targets

Organism: Camelina sativa
Source: PlantRegMap
Method: promoter motif matches that lie in conserved elements or pass the FunTFBS conservation filter

Targets with a functional binding site (FunTFBS) (143):
Csa01g007610, Csa01g010350, Csa01g010370, Csa01g011180, Csa01g015350, Csa01g020470, Csa01g021670, Csa01g029370, Csa02g001940, Csa02g017680, Csa02g022990, Csa02g035880, Csa02g058940, Csa02g067640, Csa02g072070, Csa02g072080, Csa02g073570, Csa02g073590, Csa02g074700, Csa03g014330, Csa03g028300, Csa03g030470, Csa03g031430, Csa04g014920, Csa04g026020,
Csa04g044420, Csa04g051350, Csa04g055880, Csa05g014530, Csa05g020650, Csa05g074880, Csa06g012530, Csa06g025080, Csa06g025100, Csa06g027090, Csa06g033740, Csa07g007490, Csa07g036460, Csa07g049770, Csa07g054540, Csa07g057820, Csa07g057830, Csa08g028280, Csa08g028290, Csa08g038650, Csa08g048580, Csa08g052010, Csa08g053660, Csa08g053670, Csa08g062490,
Csa08g062500, Csa09g004950, Csa09g011320, Csa09g034520, Csa09g053450, Csa09g059860, Csa09g083880, Csa09g092980, Csa09g092990, Csa10g004560, Csa10g009210, Csa10g009740, Csa10g011020, Csa10g017810, Csa11g003010, Csa11g005100, Csa11g011870, Csa11g011880, Csa11g012650, Csa11g015930, Csa11g015940, Csa11g019070, Csa11g027680, Csa11g030420, Csa11g034920,
Csa11g045150, Csa11g065010, Csa11g083760, Csa11g085250, Csa11g089410, Csa11g090370, Csa11g094530, Csa11g101580, Csa11g101590, Csa11g102300, Csa11g102310, Csa12g004800, Csa12g013340, Csa12g042790, Csa12g044230, Csa12g046800, Csa13g001100, Csa13g016740, Csa13g018680, Csa13g024640, Csa13g025180, Csa13g043130, Csa13g053870, Csa13g054730, Csa13g056540,
Csa14g002200, Csa14g013390, Csa14g021020, Csa14g027770, Csa14g064200, Csa15g017150, Csa15g023230, Csa15g024010, Csa15g025260, Csa15g026400, Csa15g027570, Csa15g046910, Csa16g035830, Csa16g036570, Csa16g041350, Csa16g046210, Csa16g047610, Csa16g048360, Csa17g001790, Csa17g007140, Csa17g015420, Csa17g034360, Csa17g090160, Csa18g016260, Csa18g028790,
Csa18g030310, Csa18g034020, Csa19g005500, Csa19g005510, Csa19g013050, Csa19g018450, Csa19g024150, Csa19g024910, Csa19g026180, Csa19g027280, Csa19g035380, Csa20g002220, Csa20g002230, Csa20g009060, Csa20g023290, Csa20g033240, Csa20g055760, Csa20g055770
